Isopentenyl diphosphate biosynthesis via mevalonate pathway in Trichinella pseudospiralis

Class: Isoprenoid biosynthesis. Proteins placed by automatic annotation (unreviewed entries).

Sub-pathway: isopentenyl diphosphate from (R)-mevalonate
Step 1 of 3: mevalonate kinase (EC 2.7.1.36). Genes: MVK (T4B_149, A0A0V1JFF1)
  (R)-mevalonate + ATP = (R)-5-phosphomevalonate + ADP + H(+) [RHEA:17065]

Not placed at a step:
Other members. Genes: MVK (T4D_8105, A0A0V1FZG9), snap-29 (T4D_12699, A0A0V1G5K3), snap-29 (T4B_12005, A0A0V1J9Y4)
